Organism: Tarenaya hassleriana
Source: MapMan bin assignment (PLAZA 5.0)

Genes assigned to this bin (2):
- THA.LOC104798326
- THA.LOC104802340

MapMan bin: Phytohormone action > salicylic acid > conjugation and degradation > UDP-dependent glycosyl transferase
Identifier: 11.8.3.3
Parent bin: Phytohormone action > salicylic acid > conjugation and degradation
